S-adenosyl-L-methionine biosynthesis in Ficedula albicollis

Class: Amino-acid biosynthesis. Proteins placed by automatic annotation (unreviewed entries).

Sub-pathway: S-adenosyl-L-methionine from L-methionine
Step 1 of 1: methionine adenosyltransferase (EC 2.5.1.6). Genes: MAT2A (U3JBF5), MAT1A (U3JWK3)
  L-methionine + ATP + H2O = S-adenosyl-L-methionine + phosphate + diphosphate [RHEA:21080]

Not placed at a step:
Other members. Genes: MAT2B (U3KGJ3)
